A KEGG organism pathway
Organism: Haematobacter massiliensis (Prokaryotes > Bacteria > Alphaproteobacteria > Haematobacter)
Projected from a reference pathway through KEGG orthologs, so not all of it need apply to this organism.

Reactions:
Acrylamide => Acrylic acid. Acrylic acid + Ammonia <=> Acrylamide + H2O (R05551, EC 3.5.1.4). Catalysed by amidase: HmaOT1_07085, HmaOT1_16525, HmaOT1_15020.
3-Vinylcatechol => 2-Hydroxy-6-oxoocta-2,4,7-trienoate. 3-Vinylcatechol + Oxygen <=> 2-Hydroxy-6-oxoocta-2,4,7-trienoate (R05404, EC 1.13.11.2). Catalysed by catechol 2,3-dioxygenase: HmaOT1_14005; catechol 2,3-dioxygenase: HmaOT1_10250.
2-Phenylacetamide => Phenylacetic acid. 2-Phenylacetamide + H2O <=> Phenylacetic acid + Ammonia (R02540, EC 3.5.1.4). Catalysed by amidase: HmaOT1_07085, HmaOT1_16525, HmaOT1_15020.

The pathway described above: Styrene degradation - Haematobacter massiliensis
KEGG pathway hml00643
Class: Metabolism > Xenobiotics biodegradation and metabolism
